EMBL GEMs Macrococcus canis KM45013: Nucleotide Salvage Pathway
Organism: Macrococcus canis KM45013
87 reactions and 37 genes.
The model file names no subsystems; reactions are grouped by the subsystem or pathway that their identifiers have in BiGG, VMH, KEGG or MetaCyc, so a group may be only a fragment of its pathway.

- 2',3'-Cyclic UMP + H2O -> 3'-UMP + H+ in the periplasm. 2',3'-cyclic-nucleotide phosphodiesterase (UMP) (periplasm) (EC 3.1.4.16), encoded by MCCS_RS04195 or MCCS_RS10060.
- 3'-UMP + H2O -> Phosphate + Uridine in the periplasm. 3'-nucleotidase (UMP) (periplasm) (EC 3.1.3.6), encoded by MCCS_RS10060.
- 2',3'-Cyclic CMP + H2O -> 3'-cmp + H+ in the periplasm. 2',3'-cyclic-nucleotide phosphodiesterase (CMP) (periplasm) (EC 3.1.4.16), encoded by MCCS_RS04195 or MCCS_RS10060.
- 3'-cmp + H2O -> Cytidine + Phosphate in the periplasm. 3'-nucleotidase (CMP) (periplasm) (EC 3.1.3.6), encoded by MCCS_RS04195 or MCCS_RS10060.
- 2',3'-Cyclic AMP + H2O -> 3'-AMP + H+ in the periplasm. 2',3'-cyclic-nucleotide phosphodiesterase (AMP) (periplasm) (EC 3.1.4.16), encoded by MCCS_RS04195 or MCCS_RS10060.
- 3'-AMP + H2O -> Adenosine + Phosphate in the periplasm. 3'-nucleotidase (AMP) (periplasm) (EC 3.1.3.6), encoded by MCCS_RS04195 or MCCS_RS10060.
- 2',3'-Cyclic GMP + H2O -> 3'-GMP + H+ in the periplasm. 2',3'-cyclic-nucleotide phosphodiesterase (GMP) (periplasm) (EC 3.1.4.16), encoded by MCCS_RS04195 or MCCS_RS10060.
- 3'-GMP + H2O -> Guanosine + Phosphate in the periplasm. 3'-nucleotidase (GMP) (periplasm) (EC 3.1.3.6), encoded by MCCS_RS04195 or MCCS_RS10060.
- AMP + ATP <-> 2 ADP in the cytosol. Adenylate kinase (EC 2.7.4.3), encoded by MCCS_RS01660.
- ADPribose + H2O -> AMP + 2 H+ + Alpha-D-Ribose 5-phosphate in the cytosol. ADPribose diphosphatase (EC 3.6.1.13), encoded by MCCS_RS06510.
- ATP + H+ + H2O -> ITP + Ammonium in the cytosol. ATP amine hydrolysis (spontaneous) (EC 3.5.4.18), spontaneous (no gene).
- H2O + ITP -> H+ + IDP + Phosphate in the cytosol. Nucleoside-triphosphatase (ITP) (EC 3.6.1.5), encoded by rsgA.
- H2O + ITP -> H+ + IMP + Diphosphate in the cytosol. Nucleoside triphosphate pyrophosphorylase (itp) (EC 3.6.1.8), encoded by MCCS_RS08285 or MCCS_RS12085.
- H2O + IMP -> Inosine + Phosphate in the cytosol. 5'-nucleotidase (IMP) (EC 3.1.3.5), encoded by WP_086043677.1.
- Inosine + Phosphate <-> Hypoxanthine + Alpha-D-Ribose 1-phosphate in the cytosol. Purine-nucleoside phosphorylase (Inosine) (EC 2.4.2.15), no gene assigned.
- Hypoxanthine + 5-Phospho-alpha-D-ribose 1-diphosphate -> IMP + Diphosphate in the cytosol. Hypoxanthine phosphoribosyltransferase (Hypoxanthine) (EC 2.4.2.8), encoded by hpt.
- Deoxyinosine + Phosphate <-> 2-Deoxy-D-ribose 1-phosphate + Hypoxanthine in the cytosol. Purine-nucleoside phosphorylase (Deoxyinosine) (EC 2.4.2.4), no gene assigned.
- Deoxyuridine + Phosphate <-> 2-Deoxy-D-ribose 1-phosphate + Uracil in the cytosol. Deoxyuridine phosphorylase (EC 2.4.2.4), encoded by deoD or MCCS_RS11175.
- Deoxyadenosine + Phosphate <-> 2-Deoxy-D-ribose 1-phosphate + Adenine in the cytosol. Purine-nucleoside phosphorylase (Deoxyadenosine) (EC 2.4.2.1), encoded by deoD.
- Phosphate + Thymidine <-> 2-Deoxy-D-ribose 1-phosphate + Thymine in the cytosol. Thymidine phosphorylase (EC 2.4.2.4), encoded by MCCS_RS11175.
- Adenine + 5-Phospho-alpha-D-ribose 1-diphosphate -> AMP + Diphosphate in the cytosol. Adenine phosphoribosyltransferase (EC 2.4.2.8), encoded by MCCS_RS07795.
- Adenosine + Phosphate <-> Adenine + Alpha-D-Ribose 1-phosphate in the cytosol. Purine-nucleoside phosphorylase (Adenosine) (EC 2.4.2.1), encoded by deoD.
- Phosphate + Uridine <-> Alpha-D-Ribose 1-phosphate + Uracil in the cytosol. Pyrimidine-nucleoside phosphorylase (uracil) (EC 2.4.2.3), encoded by MCCS_RS11175.
- 5-Phospho-alpha-D-ribose 1-diphosphate + Uracil -> Diphosphate + UMP in the cytosol. Uracil phosphoribosyltransferase (EC 2.4.2.9), encoded by pyrR or upp.
- H2O + UMP -> Phosphate + Uridine in the cytosol. 5'-nucleotidase (UMP) (EC 3.1.3.5), encoded by MCCS_RS08980 or MCCS_RS10060 or WP_086043677.1.
- ATP + Uridine -> ADP + H+ + UMP in the cytosol. Uridine kinase  ATPUridine (EC 2.7.1.48), encoded by udk.
- ATP + UMP <-> ADP + UDP in the cytosol. UMP kinase (EC 2.7.4.4), encoded by cmk.
- GTP + Uridine -> GDP + H+ + UMP in the cytosol. Uridine kinase (GTP:Uridine) (EC 2.7.1.48), encoded by udk.
- Cytosine + H+ + H2O -> Ammonium + Uracil in the cytosol. Cytosine deaminase (EC 3.5.4.1), encoded by tadA.
- ATP + CMP <-> ADP + CDP in the cytosol. Cytidylate kinase (CMP) (EC 2.7.4.25), encoded by cmk.
- ATP + CDP <-> ADP + CTP in the cytosol. Nucleoside-diphosphate kinase (ATP:CDP) (EC 2.7.4.6), encoded by ndk.
- CTP + H2O -> CDP + H+ + Phosphate in the cytosol. Nucleoside-triphosphatase (CTP) (EC 3.6.1.5), encoded by rsgA.
- CDP + Reduced thioredoxin -> DCDP + H2O + Oxidized thioredoxin in the cytosol. Ribonucleoside-diphosphate reductase (CDP) (EC 1.17.4.1), encoded by nrdE and nrdF.
- ATP + DCMP <-> ADP + DCDP in the cytosol. Cytidylate kinase (dCMP) (EC 2.7.4.25), encoded by cmk.
- ATP + DCDP <-> ADP + DCTP in the cytosol. Nucleoside-diphosphate kinase (ATP:dCDP) (EC 2.7.4.6), encoded by ndk.
- DCTP + H2O -> DCMP + H+ + Diphosphate in the cytosol. Nucleoside triphosphate pyrophosphorylase (dctp) (EC 3.6.1.65), encoded by MCCS_RS03800 or MCCS_RS12085.
- DCMP + H2O -> Deoxycytidine + Phosphate in the cytosol. 5'-nucleotidase (dCMP) (EC 3.1.3.89), encoded by MCCS_RS03460 or MCCS_RS10060.
- CTP + H2O -> CMP + H+ + Diphosphate in the cytosol. Nucleoside triphosphate pyrophosphorylase (ctp) (EC 3.6.1.8), encoded by MCCS_RS03800 or MCCS_RS12085.
- CTP + Reduced thioredoxin -> DCTP + H2O + Oxidized thioredoxin in the cytosol. Ribonucleoside triphosphate reductase  CTP (EC 1.17.4.2), encoded by MCCS_RS03610.
- GTP + H+ + H2O -> Ammonium + XTP in the cytosol. GTP amine hydrolysis (spontaneous), spontaneous (no gene).
- H2O + XTP -> H+ + Diphosphate + Xanthosine 5'-phosphate in the cytosol. Nucleoside triphosphate pyrophosphorylase (xtp) (EC 3.6.1.66), encoded by MCCS_RS08285.
- H2O + Xanthosine 5'-phosphate -> Phosphate + Xanthosine in the cytosol. 5'-nucleotidase (XMP) (EC 3.1.3.5), encoded by MCCS_RS10060 or WP_086043677.1.
- Guanine + 5-Phospho-alpha-D-ribose 1-diphosphate -> GMP + Diphosphate in the cytosol. Guanine phosphoribosyltransferase (EC 2.4.2.8), encoded by MCCS_RS07795.
- ATP + GMP <-> ADP + GDP in the cytosol. Guanylate kinase (GMP:ATP) (EC 2.7.4.8), encoded by gmk.
- GMP + H2O -> Guanosine + Phosphate in the cytosol. 5'-nucleotidase (GMP) (EC 3.1.3.5), encoded by MCCS_RS10060 or WP_086043677.1.
- ATP + Guanosine -> ADP + GMP + H+ in the cytosol. Guanosine kinase (EC 2.7.1.73), no gene assigned.
- ATP + GDP <-> ADP + GTP in the cytosol. Nucleoside-diphosphate kinase (ATP:GDP) (EC 2.7.4.6), encoded by ndk.
- ATP + UDP <-> ADP + UTP in the cytosol. Nucleoside-diphosphate kinase (ATP:UDP) (EC 2.7.4.6), encoded by ndk.
- H2O + UTP -> H+ + Diphosphate + UMP in the cytosol. Nucleoside triphosphate pyrophosphorylase (utp) (EC 3.6.1.8), encoded by MCCS_RS12085.
- Reduced thioredoxin + UTP -> DUTP + H2O + Oxidized thioredoxin in the cytosol. Ribonucleoside triphosphate reductase  UTP (EC 1.17.4.2), encoded by MCCS_RS03610.
- DUTP + H2O -> DUMP + H+ + Diphosphate in the cytosol. DUTP diphosphatase (EC 3.6.1.23), encoded by dut.
- DUMP + H2O -> Deoxyuridine + Phosphate in the cytosol. 5'-nucleotidase (dUMP) (EC 3.1.3.89), encoded by MCCS_RS03460 or MCCS_RS08980 or MCCS_RS10060.
- ATP + Deoxyuridine -> ADP + DUMP + H+ in the cytosol. Deoxyuridine kinase (ATP:Deoxyuridine) (EC 2.7.1.21), encoded by MCCS_RS11060.
- DUMP + 5,10-Methylenetetrahydrofolate -> 7,8-Dihydrofolate + DTMP in the cytosol. Thymidylate synthase (EC 2.1.1.45), encoded by MCCS_RS06145.
- ATP + DTMP <-> ADP + DTDP in the cytosol. DTMP kinase (EC 2.7.4.9), encoded by tmk.
- ATP + DTDP <-> ADP + DTTP in the cytosol. Nucleoside-diphosphate kinase (ATP:dTDP) (EC 2.7.4.6), encoded by ndk.
- DTTP + H2O -> DTMP + H+ + Diphosphate in the cytosol. Nucleoside triphosphate pyrophosphorylase (dttp) (EC 3.6.1.19), encoded by MCCS_RS12085.
- DTMP + H2O -> Phosphate + Thymidine in the cytosol. 5'-nucleotidase (dTMP) (EC 3.1.3.89), encoded by MCCS_RS03460 or MCCS_RS08980 or MCCS_RS10060.
- ATP + Thymidine -> ADP + DTMP + H+ in the cytosol. Thymidine kinase (ATP:thymidine) (EC 2.7.1.21), encoded by MCCS_RS11060.
- ATP + DUMP <-> ADP + DUDP in the cytosol. Uridylate kinase (dUMP) (EC 2.7.4.9), encoded by pyrH or tmk.
- ATP + DUDP <-> ADP + DUTP in the cytosol. Nucleoside-diphosphate kinase (ATP:dUDP) (EC 2.7.4.6), encoded by ndk.
- ATP + H+ + Nicotinate D-ribonucleotide <-> Deamino-NAD+ + Diphosphate in the cytosol. Nicotinate-nucleotide adenylyltransferase (EC 2.7.7.18), encoded by nadD.
- CMP + H2O -> Cytidine + Phosphate in the cytosol. 5'-nucleotidase (CMP) (EC 3.1.3.91), encoded by MCCS_RS10060 or WP_086043677.1.
- Cytidine + H+ + H2O -> Ammonium + Uridine in the cytosol. Cytidine deaminase (EC 3.5.4.5), encoded by cdd.
- Cytidine + GTP -> CMP + GDP + H+ in the cytosol. Cytidine kinase (GTP) (EC 2.7.1.48), encoded by udk.
- AMP + H2O -> Adenosine + Phosphate in the cytosol. 5'-nucleotidase (AMP) (EC 3.1.3.5), encoded by MCCS_RS10060 or WP_086043677.1.
- Adenosine + ATP -> ADP + AMP + H+ in the cytosol. Adenosine kinase (EC 2.7.1.74), encoded by MCCS_RS11725.
- GTP + H2O -> GDP + H+ + Phosphate in the cytosol. Nucleoside-triphosphatase (GTP) (EC 3.6.5.6), encoded by rsgA.
- GTP + H2O -> GMP + H+ + Diphosphate in the cytosol. Nucleoside triphosphate pyrophosphorylase (gtp) (EC 3.6.1.8), encoded by MCCS_RS03800 or MCCS_RS10295 or MCCS_RS12085.
- ATP + H2O -> AMP + H+ + Diphosphate in the cytosol. Nucleoside triphosphate pyrophosphorylase (atp) (EC 3.6.1.8), encoded by MCCS_RS12085.
- ADP + Reduced thioredoxin -> DADP + H2O + Oxidized thioredoxin in the cytosol. Ribonucleoside-diphosphate reductase (ADP) (EC 1.17.4.1), encoded by nrdE and nrdF.
- ATP + DAMP <-> ADP + DADP in the cytosol. Deoxyadenylate kinase (EC 2.7.4.3), encoded by MCCS_RS06285.
- ATP + DADP <-> ADP + DATP in the cytosol. Nucleoside-diphosphate kinase (ATP:dADP) (EC 2.7.4.6), encoded by ndk.
- DATP + H+ + H2O -> DITP + Ammonium in the cytosol. DATP amine hydrolysis (spontaneous), spontaneous (no gene).
- DITP + H2O -> DIMP + H+ + Diphosphate in the cytosol. Nucleoside triphosphate pyrophosphorylase (ditp) (EC 3.6.1.66), encoded by MCCS_RS08285 or MCCS_RS12085.
- DIMP + H2O -> Deoxyinosine + Phosphate in the cytosol. 5'-nucleotidase (dIMP), encoded by MCCS_RS03460.
- DATP + H2O -> DAMP + H+ + Diphosphate in the cytosol. Nucleoside triphosphate pyrophosphorylase (datp) (EC 3.6.1.19), encoded by MCCS_RS12085.
- DAMP + H2O -> Deoxyadenosine + Phosphate in the cytosol. 5'-nucleotidase (dAMP) (EC 3.1.3.89), encoded by MCCS_RS03460 or MCCS_RS10060.
- GDP + Reduced thioredoxin -> DGDP + H2O + Oxidized thioredoxin in the cytosol. Ribonucleoside-diphosphate reductase (GDP) (EC 1.17.4.1), encoded by nrdE and nrdF.
- ATP + DGMP <-> ADP + DGDP in the cytosol. Deoxyguanylate kinase (dGMP:ATP) (EC 2.7.4.8), encoded by gmk.
- ATP + DGDP <-> ADP + DGTP in the cytosol. Nucleoside-diphosphate kinase (ATP:dGDP) (EC 2.7.4.6), encoded by ndk.
- DGTP + H2O -> DGMP + H+ + Diphosphate in the cytosol. Nucleoside triphosphate pyrophosphorylase (dgtp) (EC 3.6.1.19), encoded by MCCS_RS03800 or MCCS_RS10295 or MCCS_RS12085.
- DGMP + H2O -> Deoxyguanosine + Phosphate in the cytosol. 5'-nucleotidase (dGMP) (EC 3.1.3.89), encoded by MCCS_RS03460 or MCCS_RS10060.
- Reduced thioredoxin + UDP -> DUDP + H2O + Oxidized thioredoxin in the cytosol. Ribonucleoside-diphosphate reductase (UDP) (EC 1.17.4.1), encoded by nrdE and nrdF.
- ATP + Reduced thioredoxin -> DATP + H2O + Oxidized thioredoxin in the cytosol. Ribonucleoside triphosphate reductase  ATP (EC 1.17.4.2), encoded by MCCS_RS03610.
- GTP + Reduced thioredoxin -> DGTP + H2O + Oxidized thioredoxin in the cytosol. Ribonucleoside triphosphate reductase  GTP (EC 1.17.4.2), encoded by MCCS_RS03610.
- 5-Phospho-alpha-D-ribose 1-diphosphate + Xanthine -> Diphosphate + Xanthosine 5'-phosphate in the cytosol. Xanthine phosphoribosyltransferase (EC 2.4.2.8), encoded by purR or xpt.

Genes: MCCS_RS04195, MCCS_RS10060, MCCS_RS01660, MCCS_RS11725, MCCS_RS06510, MCCS_RS07795, tadA, cdd, udk, cmk, MCCS_RS06285, gmk, tmk, MCCS_RS11060, deoD, MCCS_RS11175, dut, hpt, ndk, nadD, MCCS_RS03460, MCCS_RS08980, WP_086043677.1, rsgA, MCCS_RS03800, MCCS_RS10295, MCCS_RS12085, MCCS_RS08285, nrdE, nrdF, MCCS_RS03610, MCCS_RS06145, pyrR, upp, pyrH, purR, xpt